DUMP biosynthesis in Motiliproteus coralliicola

Class: Pyrimidine metabolism. Proteins placed by automatic annotation (unreviewed entries).

Sub-pathway: dUMP from dCTP (dUTP route)
Step 1 of 2: dCTP deaminase (EC 3.5.4.13). Genes: dcd (DV711_01050, A0A369WRC2)
  dCTP + H2O + H(+) = dUTP + NH4(+) [RHEA:22680]
Step 2 of 2: dUTP diphosphatase (EC 3.6.1.23). Genes: dut (DV711_16305, A0A369WAV7)
  dUTP + H2O = dUMP + diphosphate + H(+) [RHEA:10248]
